Organism: Manihot esculenta
Source: CassavaCyc enzyme list, placed on PMN pathways by enzyme name (computationally predicted pathway/genome database)

Steps:
1. a jasmonate + L-leucine + ATP => a jasmonoyl-L-leucine + AMP + diphosphate (EC 6.3)
   enzyme: jasmonoyl-leucine synthetase, encoded by Manes.05G025500, Manes.12G087200, Manes.13G149500, Manes.01G248400
2. a jasmonate + L-valine + ATP => a jasmonoyl-L-valine + AMP + diphosphate (EC 6.3)
   enzyme: jasmonoyl-valine synthetase, encoded by Manes.05G025500, Manes.12G087200, Manes.13G149500, Manes.01G248400
3. a jasmonate + L-isoleucine + ATP => a jasmonoyl-L-isoleucine + AMP + diphosphate (EC 6.3)
   enzyme: jasmonyl-isoleucine synthetase, encoded by Manes.05G025500, Manes.12G087200, Manes.13G149500, Manes.01G248400
   follows step 1
4. a jasmonate + L-glutamine + ATP => a jasmonoyl-glutamine + AMP + diphosphate (EC 6.3)
   no enzyme is linked to this step in the database
   follows step 1, 2

Genes (4): Manes.05G025500, Manes.12G087200, Manes.13G149500, Manes.01G248400

Pathway name: jasmonoyl-amino acid conjugates biosynthesis II

Identifier: PWY-6233
Synonyms: jasmonate-amino acid conjugates biosynthesis; JA-amino acid conjugates biosynthesis; jasmonic acid-amino acid conjugates biosynthesis; jasmonoyl-amino acid biosynthesis; jasmonyl-amino acid conjugates biosynthesis
Pathway class: Jasmonate Biosynthesis
Linked pathways: a jasmonate -> jasmonic acid biosynthesis; (-)-jasmonate -> jasmonic acid biosynthesis
Evidence in the reference record: computational

Summary (from the reference record of this pathway):
Jasmonates an important class of compounds related to jasmonic acid, are found throughout the plant kingdom as well as in fungi [PMID 17513307]. These compounds may participate in a number of biological processes including resistance to herbivores and some pathogens, protection against ozone, senescence, and reproductive development (reviewed in [PMID 19025383, 17513307]). Many different jasmonate precursors and jasmonate derivatives have biological activity, including jasmonyl (JA)-amino acid conjugates. Different species may have a different array of JA-amino acid conjugates, and the biological activity of each compound may differ between species. For example, jasmonyl-isoleucine (JA-Ile) has been shown to have biological activity in a number of different plants, including Arabidopsis thaliana [PMID 15258265, 18247047], Nicotiana attenuata[PMID 17273867, 17085687], Achyranthes bidentata [PMID 18812165], barley [PMID 9315685], tomato [PMID 18458331], rice [PMID 9013895] and others. In Arabidopsis thaliana, JA-Ile promotes the interaction between COI1 (an F-box) protein and the JAZ1 repressor protein. In this manner, JA-Ile is believed to help destabilize the JAZ1 repressor and thereby promote JA-responsive transcription [PMID 17637677]. COI1 and JAZ homologs have been found in other plants, such as tomato, where they also bind in a JA-Ile-dependent manner, [PMID 18458331], indicating that JA-Ile might have a similar function in other plant species. Additional studies in Arabidopsis thaliana suggest that the specific isomeric forms of the same jasmonate can have very different biological effects [PMID 19349968]. Interestingly, in Polygonum longisetum, a weed commonly found in Japan, a treatment of 100 uM JA-Ile fails to stimulate the normal JA-responsive emissions of volatile sesquiterpenes indicating that even JA-Ile may not be similarly effective in all plants. Other differences in biological activity have been observed across species for many other conjugates including JA-ACC, JA-leucine, and JA-valine. In N.attenuata, jasmonate signaling is an important part of the response to herbivory [PMID 17513307]. The level of JA as well as JA-Ile, JA-Leu, JA-Val, and JA-Gln all rise in response to wounding and treatment with oral secretions from the herbivorous tobacco hornworm. On the other hand, JA-Trp, JA-Met, and JA-ACC have not been detected in this species [PMID 17513307]. JA-Ile is involved in herbivore resistance [PMID 17085687], but JA-Val and JA-Leu do not appear to stimulate herbivore defense responses [PMID 18065562]. It is unclear whether these are storage forms of JA or catabolic intermediates. Another important phytohormone, indole-3-acetic acid (IAA), can be conjugated with several amino acids, as shown in the indole-3-acetate inactivation VIII pathway for Arabidopsis thaliana. Some of these compounds, such as IAA-aspartate are targeted for further breakdown ([PMID 9733548], (see indole-3-acetate inactivation IV), while others, such as, IAA-alanine may serve as storage forms. A family of amido hydrolases can release free, active IAA from some of these "storage" IAA conjugates [PMID 7792259, 10072397]. But, to date, no JA-amido hydrolases (that can release free JA from the amino acid conjugates) have been identified in plants. However, this enzymatic activity has been detected in the fungus, Botryodiplodia theobromae [PMID 9141491]. Further work will be required to determine the metabolic and functional fate of the "inactive" JA-amino acid conjugates identified in N. attenuata. Reduced levels of JAR4 and JAR6 transcripts lead to lower levels of JA-Ile, JA-Leu, and JA-Val, suggesting that the in vivo synthesis of these compounds requires these enzymes. JA-Gln levels are not affected in these mutants, indicating that at least one other enzyme capable of generating jasmonyl-amino acid conjugates exists in this species [PMID 17273867, 17085687].
